carnitine biosynthetic pathway
Mus musculus, Rat Genome Database Pathway Ontology annotations

Those metabolic reactions involved in the synthesis of carnitine. It involves the amino acids lysine and methionine and it largely occurs in the kidney and liver.

Identifier: PW:0002292
Parent terms: is a carnitine metabolic pathway
Evidence codes: ISO sequence orthology

Genes annotated directly: ISO from SMPDB (5):
- Aldh9a1 (aldehyde dehydrogenase 9, subfamily A1)
- Bbox1 (gamma-butyrobetaine hydroxylase 1)
- Setd7 (SET domain containing (lysine methyltransferase) 7)
- Shmt1 (serine hydroxymethyltransferase 1 (soluble))
- Tmlhe (trimethyllysine hydroxylase, epsilon)
